Pyridoxal 5'-phosphate salvage in Mycolicibacterium sphagni

Class: Cofactor metabolism. Proteins placed by automatic annotation (unreviewed entries).

Sub-pathway: pyridoxal 5'-phosphate from pyridoxine 5'-phosphate
Step 1 of 1: pyridoxal 5'-phosphate synthase (EC 1.4.3.5). Genes: pdxH (CG716_01515, A0A255DUA9)
  pyridoxine 5'-phosphate + O2 = pyridoxal 5'-phosphate + H2O2 [RHEA:15149]
  pyridoxamine 5'-phosphate + O2 + H2O = pyridoxal 5'-phosphate + H2O2 + NH4(+) [RHEA:15817]
